# Solute transport > primary active transport > P-type ATPase superfamily > P5 family

Organism: Oropetium thomaeum
Source: MapMan bin assignment (PLAZA 5.0)

Solute transport > primary active transport > P-type ATPase superfamily > P5 family > P5-type cation-transporting ATPase (MIA) (1):
Ot_Chr5_g05132

Identifier: 24.1.2.5
Parent bin: Solute transport > primary active transport > P-type ATPase superfamily
Child terms with annotated genes: Solute transport > primary active transport > P-type ATPase superfamily > P5 family > P5-type cation-transporting ATPase (MIA) (1)
